Organism: Gossypium hirsutum
Source: MapMan bin assignment (PLAZA 5.0)

Genes assigned to this bin (9):
Gohir.A04G053052, Gohir.D13G114450, Gohir.1Z049594, Gohir.D11G237260, Gohir.D06G106350, Gohir.A01G140394, Gohir.D11G334200, Gohir.1Z050566, Gohir.A13G086380

MapMan bin: Protein biosynthesis > organelle machinery > plastidial ribosome > small ribosomal subunit proteome > component psRPS15
Identifier: 17.7.2.2.15
Parent bin: Protein biosynthesis > organelle machinery > plastidial ribosome > small ribosomal subunit proteome
